Lipoic acid metabolism - Chloroherpeton thalassium
KEGG pathway cts00785
Organism: Chloroherpeton thalassium (Prokaryotes > Bacteria > Chlorobiota > Chloroherpeton)
The steps and any description are KEGG's general ones. This genome's genes are matched to them by orthology.
Class: Metabolism > Metabolism of cofactors and vitamins

Lipoic acid biosynthesis, plants and bacteria, octanoyl-ACP => dihydrolipoyl-E2/H (module M00881, complete in this genome):
(1) Octanoyl-[acp] => [Lipoyl-carrier protein E2]-N6-octanoyl-L-lysine. Octanoyl-[acp] + Lipoyl-carrier protein E2 <=> [Lipoyl-carrier protein E2]-N6-octanoyl-L-lysine + Acyl-carrier protein (R12427, EC 2.3.1.181). Catalysed by lipoyl(octanoyl) transferase: Ctha_0430.
(2) [Lipoyl-carrier protein E2]-N6-octanoyl-L-lysine => Enzyme N6-(dihydrolipoyl)lysine. [Lipoyl-carrier protein E2]-N6-octanoyl-L-lysine + [Fe-S] cluster scaffold protein carrying a [4Fe-4S]2+ cluster + 2 S-Adenosyl-L-methionine + 2 Reduced [2Fe-2S] ferredoxin + 8 H+ <=> Enzyme N6-(dihydrolipoyl)lysine + [Fe-S] cluster scaffold protein + 2 Hydrogen sulfide + 4 Fe2+ + 2 L-Methionine + 2 5'-Deoxyadenosine + 2 Oxidized [2Fe-2S] ferredoxin (R12423, EC 2.8.1.8). Catalysed by lipoyl synthase: Ctha_2201.
(3) From the substrate of step 1: Octanoyl-[acp] => [Glycine cleavage system H]-N6-octanoyl-L-lysine. Octanoyl-[acp] + Glycine cleavage system H <=> [Glycine cleavage system H]-N6-octanoyl-L-lysine + Acyl-carrier protein (R12428, EC 2.3.1.181). Catalysed by lipoyl(octanoyl) transferase: Ctha_0430; lipoyl(octanoyl) transferase: Ctha_0356.
(4) [Glycine cleavage system H]-N6-octanoyl-L-lysine => Dihydrolipoylprotein. [Glycine cleavage system H]-N6-octanoyl-L-lysine + [Fe-S] cluster scaffold protein carrying a [4Fe-4S]2+ cluster + 2 S-Adenosyl-L-methionine + 2 Reduced [2Fe-2S] ferredoxin + 8 H+ <=> Dihydrolipoylprotein + [Fe-S] cluster scaffold protein + 2 Hydrogen sulfide + 4 Fe2+ + 2 L-Methionine + 2 5'-Deoxyadenosine + 2 Oxidized [2Fe-2S] ferredoxin (R12424, EC 2.8.1.8). Catalysed by lipoyl synthase: Ctha_2201.

Glycine cleavage system (module M00621, complete in this genome):
(1) Glycine + Lipoylprotein <=> [Protein]-S8-aminomethyldihydrolipoyllysine + CO2 (R03425, EC 1.4.4.2). Catalysed by glycine cleavage system P protein (glycine dehydrogenase) subunit 1: Ctha_1983; glycine cleavage system P protein (glycine dehydrogenase) subunit 2: Ctha_1563.
(2) [Protein]-S8-aminomethyldihydrolipoyllysine + Tetrahydrofolate <=> Dihydrolipoylprotein + 5,10-Methylenetetrahydrofolate + Ammonia (R04125, EC 2.1.2.10). Catalysed by glycine cleavage system T protein (aminomethyltransferase): Ctha_0507.
(3) Dihydrolipoylprotein <=> Lipoylprotein. Dihydrolipoylprotein + NAD+ <=> Lipoylprotein + NADH + H+ (R03815, EC 1.8.1.4). Catalysed by dihydrolipoyl dehydrogenase: Ctha_2180.
(4) From the substrate of step 2: Glycine + Tetrahydrofolate => Ammonia + 5,10-Methylenetetrahydrofolate. Glycine + Tetrahydrofolate + NAD+ <=> 5,10-Methylenetetrahydrofolate + Ammonia + CO2 + NADH + H+ (R01221, EC 1.4.1.27). Catalysed by glycine cleavage system P protein (glycine dehydrogenase) subunit 1: Ctha_1983; glycine cleavage system P protein (glycine dehydrogenase) subunit 2: Ctha_1563; dihydrolipoyl dehydrogenase: Ctha_2180; glycine cleavage system T protein (aminomethyltransferase): Ctha_0507; glycine cleavage system H protein: Ctha_1984, Ctha_0129, Ctha_0140.

Further reactions:
- Enzyme N6-(dihydrolipoyl)lysine <=> Enzyme N6-(lipoyl)lysine. Enzyme N6-(dihydrolipoyl)lysine + NAD+ <=> Enzyme N6-(lipoyl)lysine + NADH + H+ (R07618, EC 1.8.1.4). Catalysed by dihydrolipoyl dehydrogenase: Ctha_2180.
- [Glycine cleavage system H]-N6-octanoyl-L-lysine <=> Dihydrolipoylprotein (R12691). Catalysed by lipoyl synthase: Ctha_0127; lipoyl synthase: Ctha_0126.
- 2-Oxoglutarate + Thiamin diphosphate => 3-Carboxy-1-hydroxypropyl-ThPP. 2-Oxoglutarate + Thiamin diphosphate <=> 3-Carboxy-1-hydroxypropyl-ThPP + CO2 (R00621, EC 1.2.4.2). Catalysed by multifunctional 2-oxoglutarate metabolism enzyme: Ctha_2569.
- 3-Carboxy-1-hydroxypropyl-ThPP + Enzyme N6-(lipoyl)lysine <=> [Dihydrolipoyllysine-residue succinyltransferase] S-succinyldihydrolipoyllysine + Thiamin diphosphate (R03316, EC 1.2.4.2). Catalysed by multifunctional 2-oxoglutarate metabolism enzyme: Ctha_2569.
- Links Thiamin diphosphate + 3-Methyl-2-oxobutanoic acid and 2-Methyl-1-hydroxypropyl-ThPP. 3-Methyl-2-oxobutanoic acid + Thiamin diphosphate <=> 2-Methyl-1-hydroxypropyl-ThPP + CO2 (R07599, EC 1.2.4.4). Catalysed by 2-oxoisovalerate dehydrogenase E1 component: Ctha_0429, Ctha_2297.
- Links 2-Methyl-1-hydroxypropyl-ThPP + Enzyme N6-(lipoyl)lysine and Thiamin diphosphate + [Dihydrolipoyllysine-residue (2-methylpropanoyl)transferase] S-(2-methylpropanoyl)dihydrolipoyllysine. 2-Methyl-1-hydroxypropyl-ThPP + Enzyme N6-(lipoyl)lysine <=> [Dihydrolipoyllysine-residue (2-methylpropanoyl)transferase] S-(2-methylpropanoyl)dihydrolipoyllysine + Thiamin diphosphate (R07600, EC 1.2.4.4). Catalysed by 2-oxoisovalerate dehydrogenase E1 component: Ctha_0429, Ctha_2297.
- Links Thiamin diphosphate + 4-Methyl-2-oxopentanoate and 3-Methyl-1-hydroxybutyl-ThPP. 4-Methyl-2-oxopentanoate + Thiamin diphosphate <=> 3-Methyl-1-hydroxybutyl-ThPP + CO2 (R07601, EC 1.2.4.4). Catalysed by 2-oxoisovalerate dehydrogenase E1 component: Ctha_0429, Ctha_2297.
- Links 3-Methyl-1-hydroxybutyl-ThPP + Enzyme N6-(lipoyl)lysine and Thiamin diphosphate + [Dihydrolipoyllysine-residue (2-methylpropanoyl)transferase] S-(3-methylbutanoyl)dihydrolipoyllysine. 3-Methyl-1-hydroxybutyl-ThPP + Enzyme N6-(lipoyl)lysine <=> [Dihydrolipoyllysine-residue (2-methylpropanoyl)transferase] S-(3-methylbutanoyl)dihydrolipoyllysine + Thiamin diphosphate (R07602, EC 1.2.4.4). Catalysed by 2-oxoisovalerate dehydrogenase E1 component: Ctha_0429, Ctha_2297.
- Links Thiamin diphosphate + (S)-3-Methyl-2-oxopentanoic acid and 2-Methyl-1-hydroxybutyl-ThPP. (S)-3-Methyl-2-oxopentanoic acid + Thiamin diphosphate <=> 2-Methyl-1-hydroxybutyl-ThPP + CO2 (R07603, EC 1.2.4.4). Catalysed by 2-oxoisovalerate dehydrogenase E1 component: Ctha_0429, Ctha_2297.
- Links 2-Methyl-1-hydroxybutyl-ThPP + Enzyme N6-(lipoyl)lysine and Thiamin diphosphate + [Dihydrolipoyllysine-residue (2-methylpropanoyl)transferase] S-(2-methylbutanoyl)dihydrolipoyllysine. 2-Methyl-1-hydroxybutyl-ThPP + Enzyme N6-(lipoyl)lysine <=> [Dihydrolipoyllysine-residue (2-methylpropanoyl)transferase] S-(2-methylbutanoyl)dihydrolipoyllysine + Thiamin diphosphate (R07604, EC 1.2.4.4). Catalysed by 2-oxoisovalerate dehydrogenase E1 component: Ctha_0429, Ctha_2297.
- [Dihydrolipoyllysine-residue succinyltransferase] S-glutaryldihydrolipoyllysine => Enzyme N6-(dihydrolipoyl)lysine + Glutaryl-CoA. Glutaryl-CoA + Enzyme N6-(dihydrolipoyl)lysine <=> CoA + [Dihydrolipoyllysine-residue succinyltransferase] S-glutaryldihydrolipoyllysine (R02571, EC 2.3.1.61). Catalysed by 2-oxoglutarate dehydrogenase E2 component (dihydrolipoamide succinyltransferase): Ctha_2202.
- [Dihydrolipoyllysine-residue succinyltransferase] S-succinyldihydrolipoyllysine => Succinyl-CoA + Enzyme N6-(dihydrolipoyl)lysine. Succinyl-CoA + Enzyme N6-(dihydrolipoyl)lysine <=> CoA + [Dihydrolipoyllysine-residue succinyltransferase] S-succinyldihydrolipoyllysine (R02570, EC 2.3.1.61). Catalysed by 2-oxoglutarate dehydrogenase E2 component (dihydrolipoamide succinyltransferase): Ctha_2202; multifunctional 2-oxoglutarate metabolism enzyme: Ctha_2569.
- (R)-Lipoate => Lipoyl-AMP. ATP + (R)-Lipoate <=> Diphosphate + Lipoyl-AMP (R07770, EC 6.3.1.20). Catalysed by lipoate---protein ligase: Ctha_0128.
- Octanoic acid => [Lipoyl-carrier protein E2]-N6-octanoyl-L-lysine. ATP + Octanoic acid + Lipoyl-carrier protein E2 <=> [Lipoyl-carrier protein E2]-N6-octanoyl-L-lysine + AMP + Diphosphate (R12429, EC 6.3.1.20). Catalysed by lipoate---protein ligase: Ctha_0128.
- (R)-Lipoate => Lipoylprotein. ATP + (R)-Lipoate + Glycine cleavage system H <=> Lipoylprotein + AMP + Diphosphate (R12433, EC 6.3.1.20). Catalysed by lipoate---protein ligase: Ctha_0128.
- Dihydrolipoate => Dihydrolipoyl-AMP. ATP + Dihydrolipoate <=> Dihydrolipoyl-AMP + Diphosphate (R12434). Catalysed by lipoate---protein ligase: Ctha_0128.
- (R)-Lipoate => Enzyme N6-(lipoyl)lysine. ATP + (R)-Lipoate + Lipoyl-carrier protein E2 <=> Enzyme N6-(lipoyl)lysine + AMP + Diphosphate (R12449, EC 6.3.1.20). Catalysed by lipoate---protein ligase: Ctha_0128.

Modules complete in this genome:
- Glycine cleavage system (M00621)
- Pyruvate oxidation, pyruvate => acetyl-CoA (M00307)
- Lipoic acid biosynthesis, plants and bacteria, octanoyl-ACP => dihydrolipoyl-E2/H (M00881)
